Organism: Mus musculus (translated from human by orthology)
Modification: phosphorylation
Evidence: text mining, prediction, high-throughput screens or automatic expansion of pathway diagrams; not curated as such by hand; the effect may be indirect

Proteins and sites reported downstream:
Stk11: Ser431 [REACH; PMID 17482549]

Upstream protein: Strada
Protein name: STE20-related kinase adapter protein alpha